AGORA2 Enterococcus raffinosus ATCC 49464: Plant polysaccharide degradation
Organism: Enterococcus raffinosus ATCC 49464
3 reactions and 2 genes.

reaction | equation | compartment | EC | gene rule | PMID
GALS3: a-galactosidase (melibiose) | H2O + Melibiose -> D-Galactose + D-glucose | cytosol | 3.2.1.22 | UAK_RS00600 or UAK_RS00820 | -
STYSGH: a-galactosidase (stachyose) | H2O + Stachyose <-> D-Galactose + Raffinose | cytosol | 3.2.1.22 | UAK_RS00820 or UAK_RS00600 | -
RAFGH: Raffinose galactohydrolase | H2O + Raffinose -> D-Galactose + Sucrose | cytosol | 3.2.1.22 | UAK_RS00600 or UAK_RS00820 | -